Glycosphingolipid biosynthesis - globo and isoglobo series - Notothenia coriiceps (black rockcod)
KEGG pathway ncc00603
Organism: Notothenia coriiceps (black rockcod) (Eukaryotes > Animals > Fishes > other Teleostei)
The steps and any description are KEGG's general ones. This genome's genes are matched to them by orthology.
Class: Metabolism > Glycan biosynthesis and metabolism

Reactions
  Lactosylceramide => iGb3-Cer. UDP-D-galactose + Lactosylceramide <=> UDP + iGb3-Cer (R11320, EC 2.4.1.87). Catalysed by alpha-1,3-galactosyltransferase 2: a3galt2 (104957307).
  iGb4-Cer => (Gal)2 (GalNAc)2 (Glc)1 (Cer)1. UDP-N-acetyl-D-galactosamine + iGb4-Cer <=> UDP + G02977 (R11322, EC 2.4.1.88). Catalysed by globoside alpha-N-acetylgalactosaminyltransferase: 104957060, 104960712.
  Globotriaosylceramide => Lactosylceramide. H2O + Globotriaosylceramide <=> D-Galactose + Lactosylceramide (R05961, EC 3.2.1.22). Catalysed by alpha-galactosidase: gla (104964532).
  Globoside => Globotriaosylceramide. H2O + Globoside <=> N-Acetyl-D-galactosamine + Globotriaosylceramide (R05963, EC 3.2.1.52). Catalysed by hexosaminidase: hexb (104957409), hexa (104966701).
  Galactosylgloboside => Monosialylgalactosylgloboside. CMP-N-acetylneuraminate + Galactosylgloboside <=> CMP + Monosialylgalactosylgloboside (R05967, EC 2.4.3.2). Catalysed by beta-galactoside alpha-2,3-sialyltransferase (sialyltransferase 4A): 104967821.
  Monosialylgalactosylgloboside => V3(NeuAc)2-Gb5Cer. Monosialylgalactosylgloboside + CMP-N-acetylneuraminate <=> V3(NeuAc)2-Gb5Cer + CMP (R13175, EC 2.4.3.8). Catalysed by alpha-N-acetylneuraminate alpha-2,8-sialyltransferase (sialyltransferase 8A): st8sia1 (104958359).
  Globoside => Forssman antigen. UDP-N-acetyl-D-galactosamine + Globoside <=> UDP + Forssman antigen (R05965, EC 2.4.1.88). Catalysed by globoside alpha-N-acetylgalactosaminyltransferase: 104957060, 104960712.
  Forssman antigen => Globoside. H2O + Forssman antigen <=> N-Acetyl-D-galactosamine + Globoside (R05966, EC 3.2.1.49). Catalysed by alpha-N-acetylgalactosaminidase: naga (104944830), 104959892.
